A KEGG organism pathway
Organism: Acidaminococcus fermentans (Prokaryotes > Bacteria > other Bacillota > Acidaminococcus)
Derived from the reference map by orthology, which does not show that the pathway is active here.

Reactions:
- UDP-glucose <=> UDP-glucuronate. UDP-glucose + H2O + 2 NAD+ <=> UDP-glucuronate + 2 NADH + 2 H+ (R00286, EC 1.1.1.22). Catalysed by UDPglucose 6-dehydrogenase: Acfer_0499, Acfer_0569.
- D-Glucose 1-phosphate => UDP-glucose. UTP + D-Glucose 1-phosphate <=> Diphosphate + UDP-glucose (R00289, EC 2.7.7.9). Catalysed by UTP--glucose-1-phosphate uridylyltransferase: Acfer_1443.
- D-Altronate => 2-Dehydro-3-deoxy-D-gluconate. D-Altronate <=> 2-Dehydro-3-deoxy-D-gluconate + H2O (R01540, EC 4.2.1.7). Catalysed by altronate dehydratase small subunit: Acfer_1747; altronate dehydratase large subunit: Acfer_1746.
- D-Ribulose 5-phosphate <=> D-Xylulose 5-phosphate (R01529, EC 5.1.3.1). Catalysed by ribulose-phosphate 3-epimerase: Acfer_0318.

This pathway is Pentose and glucuronate interconversions - Acidaminococcus fermentans.
KEGG pathway afn00040
Class: Metabolism > Carbohydrate metabolism
